Organism: Actinomadura chibensis. Proteins placed by automatic annotation (unreviewed entries).

Sub-pathway: (S)-ureidoglycolate from allantoate (aminidohydrolase route)
Step 1 of 1: allantoicase (EC 3.5.3.4). Genes: alc (FXF69_17060, A0A5D0NR44)
  allantoate + H2O = (S)-ureidoglycolate + urea [RHEA:11016]

Pathway: (S)-allantoin degradation (nitrogen metabolism) in Actinomadura chibensis.
